Pgriseofulvum (Penicillium-GEMs): (1'S,5'S)-averufin biosynthesis
Organism: Penicillium griseofulvum
7 reactions and 12 genes.
The model file names no subsystems; reactions are grouped by the subsystem or pathway that their identifiers have in BiGG, VMH, KEGG or MetaCyc, so a group may be only a fragment of its pathway.

1. no name ENZRXN-18091
   oxygen + norsolorinate anthrone => H2O + norsolorinate  (CCO-CYTOSOL)
   Genes: KXG53339.1

2. no name ENZRXN-15059
   NADPH + H+ + norsolorinate => NADP+ + (1'S)-averantin  (CCO-CYTOSOL)
   Genes: KXG45350.1 or KXG49517.1 or KXG50412.1 or KXG51531.1 or KXG52063.1 or KXG54002.1

3. no name ENZRXN-15061
   H+ + oxygen + (1'S)-averantin + NADPH => NADP+ + (1'S,5'R)-hydroxyaverantin + H2O  (CCO-CYTOSOL)
   Genes: KXG49668.1

4. no name ENZRXN-15066
   NAD+ + (1'S,5'R)-hydroxyaverantin => 5'-oxoaverantin + H+ + NADH  (CCO-CYTOSOL)
   Genes: KXG45696.1 or KXG50463.1

5. no name ENZRXN-15067
   H+ + 5'-oxoaverantin => H2O + (1'S,5'S)-averufin  (CCO-CYTOSOL)
   Genes: KXG45849.1 or KXG50994.1

6. no name ENZRXN-15060
   oxygen + H+ + (1'S)-averantin + NADPH => H2O + NADP+ + (1'S,5'S)-hydroxyaverantin  (CCO-CYTOSOL)
   Genes: KXG49668.1

7. no name ENZRXN-15065
   (1'S,5'S)-hydroxyaverantin + NAD+ => NADH + H+ + 5'-oxoaverantin  (CCO-CYTOSOL)
   Genes: KXG45696.1 or KXG50463.1

Genes: KXG45350.1, KXG49517.1, KXG50412.1, KXG51531.1, KXG52063.1, KXG54002.1, KXG49668.1, KXG53339.1, KXG45696.1, KXG50463.1, KXG45849.1, KXG50994.1